# Pyrimidine metabolism - Collimonas fungivorans
KEGG pathway cfu00240
Organism: Collimonas fungivorans (Prokaryotes > Bacteria > Betaproteobacteria > Collimonas)
Genes are placed on KEGG's reference pathway by orthology. The organism may not use every step.
Class: Metabolism > Nucleotide metabolism

## Pyrimidine deoxyribonucleotide biosynthesis, UDP => dTTP (module M00938, complete in this genome)
(1) UDP => dUDP. dUDP + Thioredoxin disulfide + H2O <=> Thioredoxin + UDP (R02018, EC 1.17.4.1). Catalysed by ribonucleoside-diphosphate reductase alpha chain: nrdA (CFU_3878); ribonucleoside-diphosphate reductase beta chain: nrdB (CFU_3877).
(2) dUDP <=> dUTP. ATP + dUDP <=> ADP + dUTP (R02331, EC 2.7.4.6). Catalysed by nucleoside-diphosphate kinase: ndk (CFU_1912).
(3) dUTP => dUMP. dUTP + H2O <=> dUMP + Diphosphate (R02100, EC 3.6.1.23). Catalysed by dUTP diphosphatase: dut (CFU_3263).
(4) dUMP => dTMP. dUMP + 5,10-Methylenetetrahydrofolate <=> Dihydrofolate + dTMP (R02101, EC 2.1.1.45). Catalysed by thymidylate synthase: thyA (CFU_1435).
(5) dTMP => dTDP. ATP + dTMP <=> ADP + dTDP (R02094, EC 2.7.4.9). Catalysed by dTMP kinase: CFU_1819.
(6) dTDP <=> dTTP. ATP + dTDP <=> ADP + dTTP (R02093, EC 2.7.4.6). Catalysed by nucleoside-diphosphate kinase: ndk.

## Pyrimidine ribonucleotide biosynthesis, UMP => UDP/UTP,CDP/CTP (module M00052, complete in this genome)
(1) UMP <=> UDP. ATP + UMP <=> ADP + UDP (R00158, EC 2.7.4.22). Catalysed by uridylate kinase: pyrH (CFU_1333).
(2) UDP <=> UTP. ATP + UDP <=> ADP + UTP (R00156, EC 2.7.4.6). Catalysed by nucleoside-diphosphate kinase: ndk.
(3) UTP => CTP. ATP + UTP + Ammonia <=> ADP + Orthophosphate + CTP (R00571, EC 6.3.4.2). Catalysed by CTP synthase: pyrG (CFU_1250). Alternatively: ATP + UTP + L-Glutamine + H2O <=> ADP + Orthophosphate + CTP + L-Glutamate (R00573, EC 6.3.4.2). Catalysed by CTP synthase: pyrG.
(4) CTP <=> CDP. ATP + CDP <=> ADP + CTP (R00570, EC 2.7.4.6). Catalysed by nucleoside-diphosphate kinase: ndk.

## Deoxyribonucleotide biosynthesis, ADP/GDP/CDP/UDP => dATP/dGTP/dCTP/dUTP (module M00053, complete in this genome)
(1) ADP => dADP. dADP + Thioredoxin disulfide + H2O <=> Thioredoxin + ADP (R02017, EC 1.17.4.1). Catalysed by ribonucleoside-diphosphate reductase alpha chain: nrdA; ribonucleoside-diphosphate reductase beta chain: nrdB.
(2) dADP => dATP. ATP + dADP <=> ADP + dATP (R01137, EC 2.7.4.6). Catalysed by nucleoside-diphosphate kinase: ndk.
(3) New starting compound: GDP => dGDP. dGDP + Thioredoxin disulfide + H2O <=> GDP + Thioredoxin (R02019, EC 1.17.4.1). Catalysed by ribonucleoside-diphosphate reductase alpha chain: nrdA; ribonucleoside-diphosphate reductase beta chain: nrdB.
(4) dGDP => dGTP. ATP + dGDP <=> ADP + dGTP (R01857, EC 2.7.4.6). Catalysed by nucleoside-diphosphate kinase: ndk.
(5) New starting compound: CDP => dCDP. dCDP + Thioredoxin disulfide + H2O <=> Thioredoxin + CDP (R02024, EC 1.17.4.1). Catalysed by ribonucleoside-diphosphate reductase alpha chain: nrdA; ribonucleoside-diphosphate reductase beta chain: nrdB.
(6) dCDP <=> dCTP. ATP + dCDP <=> ADP + dCTP (R02326, EC 2.7.4.6). Catalysed by nucleoside-diphosphate kinase: ndk.
(7) New starting compound: UDP => dUDP. Reaction R02018 (nrdA, nrdB), as in step 1 of module M00938.
(8) dUDP <=> dUTP. Reaction R02331 (ndk), as in step 2 of module M00938.

## De novo pyrimidine biosynthesis, glutamine (+ PRPP) => UMP (module M00051, partly present)
(1) L-Glutamine => Carbamoyl phosphate. 2 ATP + L-Glutamine + HCO3- + H2O <=> 2 ADP + Orthophosphate + L-Glutamate + Carbamoyl phosphate (R00575, EC 6.3.5.5). Catalysed by carbamoyl-phosphate synthase large subunit: carB (CFU_2502); carbamoyl-phosphate synthase small subunit: carA (CFU_2503).
(2) Carbamoyl phosphate => N-Carbamoyl-L-aspartate. Carbamoyl phosphate + L-Aspartate <=> Orthophosphate + N-Carbamoyl-L-aspartate (R01397, EC 2.1.3.2). Catalysed by aspartate carbamoyltransferase catalytic subunit: pyrB (CFU_0802), pyrB2 (CFU_4415).
(3) N-Carbamoyl-L-aspartate <=> (S)-Dihydroorotate. (S)-Dihydroorotate + H2O <=> N-Carbamoyl-L-aspartate (R01993, EC 3.5.2.3). Catalysed by dihydroorotase: pyrC (CFU_3977), pyrX (CFU_0803).
(4) (S)-Dihydroorotate <=> Orotate. (S)-Dihydroorotate + Quinone <=> Orotate + Hydroquinone (R01868, EC 1.3.5.2). Catalysed by dihydroorotate dehydrogenase: pyrD (CFU_3008).
(5) Orotate + 5-Phospho-alpha-D-ribose 1-diphosphate <=> Orotidine 5'-phosphate. Orotidine 5'-phosphate + Diphosphate <=> Orotate + 5-Phospho-alpha-D-ribose 1-diphosphate (R01870, EC 2.4.2.10). Catalysed by orotate phosphoribosyltransferase: pyrE (CFU_4126).
(6) Orotidine 5'-phosphate => UMP. Orotidine 5'-phosphate <=> UMP + CO2 (R00965, EC 4.1.1.23). Catalysed by orotidine-5'-phosphate decarboxylase: pyrF (CFU_3699).

## Further reactions
3-Ureidopropionate => beta-Alanine. 3-Ureidopropionate + H2O <=> beta-Alanine + CO2 + Ammonia (R00905, EC 3.5.1.6). Catalysed by beta-ureidopropionase / N-carbamoyl-L-amino-acid hydrolase: CFU_3021, CFU_3457.
(R)-3-Ureidoisobutyrate => (R)-3-Amino-2-methylpropanoate. (R)-3-Ureidoisobutyrate + H2O <=> (R)-3-Amino-2-methylpropanoate + CO2 + Ammonia (R04666, EC 3.5.1.6). Catalysed by beta-ureidopropionase / N-carbamoyl-L-amino-acid hydrolase: CFU_3021, CFU_3457.
3-Oxopropanoate => 3-Hydroxypropanoate. 3-Hydroxypropanoate + NADP+ <=> 3-Oxopropanoate + NADPH + H+ (R09289, EC 1.1.1.-). Catalysed by 3-hydroxy acid dehydrogenase / malonic semialdehyde reductase: CFU_3402.
Uracil => UMP. UMP + Diphosphate <=> Uracil + 5-Phospho-alpha-D-ribose 1-diphosphate (R00966, EC 2.4.2.9). Catalysed by uracil phosphoribosyltransferase: upp (CFU_1510); pyrimidine operon attenuation protein / uracil phosphoribosyltransferase: pyrR (CFU_0801).
UMP => Uridine. UMP + H2O <=> Uridine + Orthophosphate (R00963, EC 3.1.3.5). Catalysed by 5'-nucleotidase: CFU_0848, ushA (CFU_4086); 5'/3'-nucleotidase: surE (CFU_1906).
Uridine <=> Uracil. Uridine + Orthophosphate <=> Uracil + alpha-D-Ribose 1-phosphate (R01876, EC 2.4.2.2). Catalysed by purine/pyrimidine-nucleoside phosphorylase: CFU_3233.
dUMP => dUDP. ATP + dUMP <=> ADP + dUDP (R02098, EC 2.7.4.9). Catalysed by dTMP kinase: CFU_1819.
dUMP => Deoxyuridine. dUMP + H2O <=> Deoxyuridine + Orthophosphate (R02102, EC 3.1.3.5). Catalysed by 5'-nucleotidase: CFU_0848, ushA; 5'/3'-nucleotidase: surE.
dTMP => Thymidine. dTMP + H2O <=> Thymidine + Orthophosphate (R01569, EC 3.1.3.5). Catalysed by 5'-nucleotidase: CFU_0848, ushA; 5'/3'-nucleotidase: surE.
Thymidine <=> Thymine + 2-Deoxy-D-ribose 1-phosphate. Thymidine + Orthophosphate <=> Thymine + 2-Deoxy-D-ribose 1-phosphate (R01570, EC 2.4.2.2). Catalysed by purine/pyrimidine-nucleoside phosphorylase: CFU_3233.
dTTP => dTMP. dTTP + H2O <=> dTMP + Diphosphate (R11323, EC 3.6.1.-). Catalysed by nucleoside triphosphate pyrophosphatase: maf (CFU_1047).
UTP => UMP. UTP + H2O <=> UMP + Diphosphate (R00662, EC 3.6.1.-). Catalysed by nucleoside triphosphate pyrophosphatase: maf.
CTP => CMP. CTP + H2O <=> CMP + Diphosphate (R00515, EC 3.6.1.-). Catalysed by nucleoside triphosphate pyrophosphatase: maf.
Cytosine <=> Cytidine. Cytidine + Orthophosphate <=> Cytosine + alpha-D-Ribose 1-phosphate (R02296, EC 2.4.2.2). Catalysed by purine/pyrimidine-nucleoside phosphorylase: CFU_3233.
CMP => Cytidine. CMP + H2O <=> Cytidine + Orthophosphate (R00511, EC 3.1.3.5). Catalysed by 5'-nucleotidase: CFU_0848, ushA; 5'/3'-nucleotidase: surE.
CMP <=> CDP. ATP + CMP <=> ADP + CDP (R00512, EC 2.7.4.25). Catalysed by CMP/dCMP kinase: cmk (CFU_3749).
dCMP => Deoxycytidine. dCMP + H2O <=> Deoxycytidine + Orthophosphate (R01664, EC 3.1.3.5). Catalysed by 5'-nucleotidase: CFU_0848, ushA; 5'/3'-nucleotidase: surE.
dCMP <=> dCDP. ATP + dCMP <=> ADP + dCDP (R01665, EC 2.7.4.25). Catalysed by CMP/dCMP kinase: cmk.
2'-Deoxy-5-hydroxymethylcytidine-5'-diphosphate => 2'-Deoxy-5-hydroxymethylcytidine-5'-triphosphate. 2'-Deoxy-5-hydroxymethylcytidine-5'-diphosphate + ATP <=> 2'-Deoxy-5-hydroxymethylcytidine-5'-triphosphate + ADP (R00139, EC 2.7.4.6). Catalysed by nucleoside-diphosphate kinase: ndk.
dCTP => dUTP. dCTP + H2O <=> dUTP + Ammonia (R02325, EC 3.5.4.13). Catalysed by dCTP deaminase: dcd (CFU_1424).
2',3'-Cyclic UMP => 3'-UMP. 2',3'-Cyclic UMP + H2O <=> 3'-UMP (R03538, EC 3.1.4.16). Catalysed by 2',3'-cyclic-nucleotide 2'-phosphodiesterase / 3'-nucleotidase: cpdB (CFU_0034).
3'-UMP => Uridine. 3'-UMP + H2O <=> Uridine + Orthophosphate (R01877, EC 3.1.3.6). Catalysed by 2',3'-cyclic-nucleotide 2'-phosphodiesterase / 3'-nucleotidase: cpdB; 5'/3'-nucleotidase: surE.
2',3'-Cyclic CMP => 3'-CMP. 2',3'-Cyclic CMP + H2O <=> 3'-CMP (R03929, EC 3.1.4.16). Catalysed by 2',3'-cyclic-nucleotide 2'-phosphodiesterase / 3'-nucleotidase: cpdB.
3'-CMP => Cytidine. 3'-CMP + H2O <=> Cytidine + Orthophosphate (R02370, EC 3.1.3.6). Catalysed by 2',3'-cyclic-nucleotide 2'-phosphodiesterase / 3'-nucleotidase: cpdB; 5'/3'-nucleotidase: surE.

## Modules complete in this genome
Pyrimidine ribonucleotide biosynthesis, UMP => UDP/UTP,CDP/CTP (M00052)
Deoxyribonucleotide biosynthesis, ADP/GDP/CDP/UDP => dATP/dGTP/dCTP/dUTP (M00053)
Pyrimidine deoxyribonucleotide biosynthesis, UDP => dTTP (M00938)
